EMBL GEMs Janibacter indicus CGMCC 1 12511: Glycine, serine, alanine, and threonine metabolism
Organism: Janibacter indicus CGMCC 1 12511
3 reactions and 2 genes.
The model file names no subsystems; reactions are grouped by the subsystem or pathway that their identifiers have in BiGG, VMH, KEGG or MetaCyc, so a group may be only a fragment of its pathway.

reaction | equation | compartment | EC | gene rule | PMID
HSDx | L-Homoserine + Nicotinamide adenine dinucleotide <-> L-Aspartate 4-semialdehyde + H+ + Nicotinamide adenine dinucleotide - reduced | cytosol | 1.1.1.3 | WP_084449351.1 | -
THRA2i: L-allo-Threonine Aldolase | L-Allo-threonine -> Acetaldehyde + Glycine | cytosol | 4.1.2.5 | WP_084449499.1 | -
THRAi: Threonine aldolase | L-Threonine -> Acetaldehyde + Glycine | cytosol | 4.1.2.5 | WP_084449499.1 | -

Genes: WP_084449351.1, WP_084449499.1